AMP biosynthesis via salvage pathway in Methylovirgula ligni

Class: Purine metabolism. Proteins placed by automatic annotation (unreviewed entries).

Sub-pathway: AMP from ADP
Step 1 of 1: adenylate kinase (EC 2.7.4.3). Genes: adk (DES32_1586, A0A3D9Z1H8)
  AMP + ATP = 2 ADP [RHEA:12973]

Sub-pathway: AMP from adenine
Step 1 of 1: adenine phosphoribosyltransferase (EC 2.4.2.7). Genes: apt (DES32_0871, A0A3D9Z3C2)
  AMP + diphosphate = 5-phospho-alpha-D-ribose 1-diphosphate + adenine [RHEA:16609]
